Tricarboxylic acid cycle in Streptomyces qinglanensis

Class: Carbohydrate metabolism. Proteins placed by automatic annotation (unreviewed entries).

Sub-pathway: isocitrate from oxaloacetate
Step 1 of 2: citrate synthase (unknown stereospecificity) (EC 2.3.3.16); citrate (Si)-synthase (EC 2.3.3.1). Genes: SAMN05421870_108148 (A0A1H9UF34)
  oxaloacetate + acetyl-CoA + H2O = citrate + CoA + H(+) [RHEA:16845]
Step 2 of 2: aconitate hydratase (EC 4.2.1.3). Genes: SAMN05421870_10488 (A0A1H9RXN5)
  citrate = D-threo-isocitrate [RHEA:10336]

Sub-pathway: succinyl-CoA from 2-oxoglutarate (dehydrogenase route)
Step 1 of 1: dihydrolipoyllysine-residue succinyltransferase (EC 2.3.1.61); oxoglutarate dehydrogenase (succinyl-transferring) (EC 1.2.4.2); 2-oxoglutarate decarboxylase (EC 4.1.1.71); 2-hydroxy-3-oxoadipate synthase (EC 2.2.1.5). Genes: SAMN05421870_110182 (A0A1H9V6M9)
  N(6)-[(R)-dihydrolipoyl]-L-lysyl-[protein] + succinyl-CoA = N(6)-[(R)-S(8)-succinyldihydrolipoyl]-L-lysyl-[protein] + CoA [RHEA:15213]
  N(6)-[(R)-lipoyl]-L-lysyl-[protein] + 2-oxoglutarate + H(+) = N(6)-[(R)-S(8)-succinyldihydrolipoyl]-L-lysyl-[protein] + CO2 [RHEA:12188]
  2-oxoglutarate + H(+) = succinate semialdehyde + CO2 [RHEA:10524]
  glyoxylate + 2-oxoglutarate + H(+) = 2-hydroxy-3-oxoadipate + CO2 [RHEA:14341]

Sub-pathway: succinate from succinyl-CoA (ligase route)
Step 1 of 1: succinate--CoA ligase (ADP-forming) (EC 6.2.1.5); succinate--CoA ligase (GDP-forming) (EC 6.2.1.4). Genes: sucD (SAMN05421870_111132, A0A1H9VBA6), sucC (SAMN05421870_111133, A0A1H9VC02)
  succinate + ATP + CoA = succinyl-CoA + ADP + phosphate [RHEA:17661]
  GTP + succinate + CoA = succinyl-CoA + GDP + phosphate [RHEA:22120]

Sub-pathway: fumarate from succinate (eukaryal route)
Step 1 of 1: succinate dehydrogenase (EC 1.3.5.1). Genes: SAMN05421870_11192 (A0A1H9VAR0)
  a quinone + succinate = fumarate + a quinol [RHEA:40523]

Sub-pathway: (S)-malate from fumarate
Step 1 of 1: fumarate hydratase (EC 4.2.1.2). Genes: fumC (SAMN05421870_109213, A0A1H9UWC2)
  (S)-malate = fumarate + H2O [RHEA:12460]

Not placed at a step:
Other members. Genes: SAMN05421870_11484 (A0A1H9W0F0)
